A KEGG organism pathway
Organism: Pseudomonas glycinae (Prokaryotes > Bacteria > other Gammaproteobacteria > Pseudomonas)
Projected from a reference pathway through KEGG orthologs, so not all of it need apply to this organism.

[Reaction sequence 1]
Step 1: L-Glutamate => gamma-L-Glutamyl-L-cysteine. ATP + L-Glutamate + L-Cysteine <=> ADP + Orthophosphate + gamma-L-Glutamyl-L-cysteine (R00894, EC 6.3.2.2). Catalysed by glutamate---cysteine ligase: AWU82_21090.
Step 2: gamma-L-Glutamyl-L-cysteine => Glutathione. ATP + gamma-L-Glutamyl-L-cysteine + Glycine <=> ADP + Orthophosphate + Glutathione (R00497, EC 6.3.2.3). Catalysed by glutathione synthase: AWU82_08310.

[Further reactions]
* 5-Oxoproline => L-Glutamate. ATP + 5-Oxoproline + 2 H2O <=> ADP + Orthophosphate + L-Glutamate (R00251, EC 3.5.2.9). Catalysed by 5-oxoprolinase (ATP-hydrolysing) subunit A: AWU82_23410; 5-oxoprolinase (ATP-hydrolysing) subunit B: AWU82_23415; 5-oxoprolinase (ATP-hydrolysing) subunit C: AWU82_23420.
* NADPH + Glutathione disulfide => NADP+ + Glutathione. 2 Glutathione + NADP+ <=> Glutathione disulfide + NADPH + H+ (R00115, EC 1.8.1.7). Catalysed by glutathione reductase (NADPH): AWU82_13000.
* Glutathione => Glutathione disulfide. Hydrogen peroxide + 2 Glutathione <=> Glutathione disulfide + 2 H2O (R00274, EC 1.11.1.9). Catalysed by glutathione peroxidase: AWU82_01225, AWU82_19450, AWU82_23930.
* Glutathione => Cys-Gly + L-Glutamate. Glutathione + H2O <=> Cys-Gly + L-Glutamate (R00494, EC 3.4.19.13). Catalysed by gamma-glutamyltranspeptidase / glutathione hydrolase: ggt (AWU82_10260), ggt (AWU82_27945).
* Cys-Gly => Glycine + L-Cysteine. Cys-Gly + H2O <=> L-Cysteine + Glycine (R00899, EC 3.4.11.1, 3.4.11.2). Catalysed by leucyl aminopeptidase: AWU82_18925, AWU82_29170; aminopeptidase N: pepN (AWU82_17825).
* Glutathione + L-Amino acid => (5-L-Glutamyl)-L-amino acid + Cys-Gly. Glutathione + L-Amino acid <=> Cys-Gly + (5-L-Glutamyl)-L-amino acid (R01262, EC 2.3.2.2). Catalysed by gamma-glutamyltranspeptidase / glutathione hydrolase: ggt.
* RX + Glutathione => R-S-Glutathione. RX + Glutathione <=> Halide + R-S-Glutathione (R03522, EC 2.5.1.18). Catalysed by glutathione S-transferase: AWU82_06495, AWU82_07415, AWU82_09420, AWU82_15020, AWU82_15660, AWU82_24870, AWU82_26125.
* R-S-Glutathione => R-S-Cysteinylglycine + L-Glutamate. R-S-Glutathione + H2O <=> R-S-Cysteinylglycine + L-Glutamate (R03916, EC 2.3.2.2). Catalysed by gamma-glutamyltranspeptidase / glutathione hydrolase: ggt.
* R-S-Cysteinylglycine => S-Substituted L-cysteine + Glycine. R-S-Cysteinylglycine + H2O <=> S-Substituted L-cysteine + Glycine (R04951, EC 3.4.11.1, 3.4.11.2). Catalysed by leucyl aminopeptidase: AWU82_18925, AWU82_29170; aminopeptidase N: pepN.
* Glutathione <=> Cys-Gly + 5-Oxoproline (R11861, EC 4.3.2.7). Catalysed by glutathione-specific gamma-glutamylcyclotransferase: AWU82_07610.
* NADP+ => NADPH. Isocitrate + NADP+ <=> 2-Oxoglutarate + CO2 + NADPH + H+ (R00267, EC 1.1.1.42). Catalysed by isocitrate dehydrogenase: AWU82_10400, AWU82_10405.
* NADP+ => NADPH. 6-Phospho-D-gluconate + NADP+ <=> D-Ribulose 5-phosphate + CO2 + NADPH + H+ (R01528, EC 1.1.1.44). Catalysed by 6-phosphogluconate dehydrogenase: gnd (AWU82_14260).
* NADP+ => NADPH. 6-Phospho-D-gluconate + NADP+ <=> 6-Phospho-2-dehydro-D-gluconate + NADPH + H+ (R02034, EC 1.1.1.43). Catalysed by phosphogluconate 2-dehydrogenase: AWU82_13105.
* NADP+ => NADPH. beta-D-Glucose 6-phosphate + NADP+ <=> D-Glucono-1,5-lactone 6-phosphate + NADPH + H+ (R02736, EC 1.1.1.363, 1.1.1.49). Catalysed by glucose-6-phosphate 1-dehydrogenase: AWU82_14255, zwf (AWU82_25810).
* L-Ornithine => Putrescine. L-Ornithine <=> Putrescine + CO2 (R00670, EC 4.1.1.17). Catalysed by ornithine decarboxylase: AWU82_19855.
* Putrescine => Spermidine. S-Adenosylmethioninamine + Putrescine <=> 5'-Methylthioadenosine + Spermidine (R01920, EC 2.5.1.16). Catalysed by spermidine synthase: AWU82_01615.
* Cadaverine => Aminopropylcadaverine. S-Adenosylmethioninamine + Cadaverine <=> 5'-Methylthioadenosine + Aminopropylcadaverine (R08359, EC 2.5.1.16). Catalysed by spermidine synthase: AWU82_01615.

Name of this pathway: Glutathione metabolism - Pseudomonas glycinae
KEGG pathway pgy00480
Class: Metabolism > Metabolism of other amino acids

[Modules complete in this genome]
* Glutathione biosynthesis, glutamate => glutathione (M00118)
